Protein export - Orbus wheelerorum
KEGG pathway owh03060
Organism: Orbus wheelerorum (Prokaryotes > Bacteria > other Gammaproteobacteria > Orbus)
The steps and any description are KEGG's general ones. This genome's genes are matched to them by orthology.
Class: Genetic Information Processing > Folding, sorting and degradation

Genes
  secY (RHO14_12585): (GenBank) preprotein translocase subunit SecY [K03076]
  secE (RHO14_12335): (GenBank) preprotein translocase subunit SecE [K03073]
  secD (RHO14_01280): (GenBank) protein translocase subunit SecD [K03072]
  secF (RHO14_01285): (GenBank) protein translocase subunit SecF [K03074]
  yajC (RHO14_01275): (GenBank) preprotein translocase subunit YajC [K03210]
  yidC (RHO14_03075): (GenBank) membrane protein insertase YidC [K03217]
  secA (RHO14_11880): (GenBank) preprotein translocase subunit SecA [K03070; EC 7.4.2.8]
  secB (RHO14_00190): (GenBank) protein-export chaperone SecB [K03071]
  ffh (RHO14_11975): (GenBank) signal recognition particle protein [K03106; EC 3.6.5.4]
  ftsY (RHO14_00395): (GenBank) signal recognition particle-docking protein FtsY [K03110]
  tatA (RHO14_10525): (GenBank) twin-arginine translocase TatA/TatE family subunit [K03116]
  tatB (RHO14_10520): (GenBank) Sec-independent protein translocase protein TatB [K03117]
  tatC (RHO14_10515): (GenBank) twin-arginine translocase subunit TatC [K03118]
  lepB (RHO14_05100): (GenBank) signal peptidase I [K03100; EC 3.4.21.89]
  lspA (RHO14_03135): (GenBank) signal peptidase II [K03101; EC 3.4.23.36]
